cytokinins 9-N-glucoside biosynthesis

Organism: Nelumbo nucifera
Source: SacredlotusCyc enzyme list, placed on PMN pathways by enzyme name (computationally predicted pathway/genome database)

Steps:
1. UDP-α-D-glucose + cis-zeatin => H+ + cis-zeatin-9-N-glucoside + UDP (EC 2.4.1; RXN-4734)
   enzyme: cis-zeatin UDP glycosyltransferase, encoded by LOC104602133
2. UDP-α-D-glucose + kinetin => H+ + kinetin-9-N-glucoside + UDP (EC 2.4.1; RXN-4732)
   enzyme: kinetin UDP glycosyltransferase, encoded by LOC104602133
3. UDP-α-D-glucose + benzyladenine => H+ + benzyladenine-9-N-glucoside + UDP (EC 2.4.1; RXN-4730)
   enzyme: benzyladenine UDP glycosyltransferase, encoded by LOC104602133
4. UDP-α-D-glucose + N6-dimethylallyladenine => H+ + isopentenyladenine-9-N-glucoside + UDP (EC 2.4.1; RXN-4728)
   enzyme: isopentenyladenine UDP glycosyltransferase, encoded by LOC104602133
5. UDP-α-D-glucose + dihydrozeatin => H+ + dihydrozeatin-9-N-glucoside + UDP (EC 2.4.1; RXN-4725)
   enzyme: dihydrozeatin UDP glycosyltransferase, encoded by LOC104602133
6. UDP-α-D-glucose + trans-zeatin => H+ + trans-zeatin-9-N-glucoside + UDP (EC 2.4.1; RXN-4722)
   enzyme: trans-zeatin UDP glycosyltransferase, encoded by LOC104602133

Genes (1): LOC104602133

Identifier: PWY-2901
Pathway class: Cytokinin Biosynthesis; Metabolic Clusters
Evidence in the reference record: experimental
References: PMID 15342621

Summary (from the reference record of this pathway):
Several types of cytokinins conjugation exist which render cytokinins inactive. When plants are subjected to high levels of cytokinin application, high levels of N-glucosides are detected. In contrast to the O-glucosides, the 7-N- and 9-N-glucosides are resistant to glucosidases, and this feature, together with their accimilation in the plant, has led to the suggestion that N-glucosylation is involved in detoxification [PMID 15342621].
